Lipoprotein biosynthesis (signal peptide cleavage) in Microbulbifer rhizosphaerae

Class: Protein modification. Proteins placed by automatic annotation (unreviewed entries).

Other members. Genes: lspA (FHS09_003885, A0A7W4WF09)
